RNA biosynthesis > transcriptional regulation > C2C2 transcription factor superfamily
Brachypodium distachyon, MapMan bin assignment (PLAZA 5.0)

Identifier: 15.5.1
Parent bin: RNA biosynthesis > transcriptional regulation
Child terms with annotated genes: RNA biosynthesis > transcriptional regulation > C2C2 transcription factor superfamily > transcription factor (BBX-DBB) (10); RNA biosynthesis > transcriptional regulation > C2C2 transcription factor superfamily > transcription factor (BBX-CO) (12); RNA biosynthesis > transcriptional regulation > C2C2 transcription factor superfamily > GATA trancription factor families (27); RNA biosynthesis > transcriptional regulation > C2C2 transcription factor superfamily > transcription factor (YABBY) (8); RNA biosynthesis > transcriptional regulation > C2C2 transcription factor superfamily > transcription factor (DOF) (28)

RNA biosynthesis > transcriptional regulation > C2C2 transcription factor superfamily > transcription factor (BBX-DBB) (10):
- LOC100823840 (B-box zinc finger protein 20)
- LOC100838351 (B-box zinc finger protein 24)
- LOC100822524 (B-box zinc finger protein 22)
- LOC100841059 (B-box zinc finger protein 25)
- LOC100829110 (B-box zinc finger protein 20)
- LOC100839073 (B-box zinc finger protein 22)
- LOC100833862 (B-box zinc finger protein 20)
- LOC100823880 (B-box zinc finger protein 22)
- LOC100822070 (B-box zinc finger protein 18)
- LOC100826901 (B-box zinc finger protein 23)

RNA biosynthesis > transcriptional regulation > C2C2 transcription factor superfamily > transcription factor (BBX-CO) (12):
- LOC100822180 (protein CHLOROPLAST IMPORT APPARATUS 2)
- LOC100834144 (zinc finger protein CONSTANS-LIKE 6)
- LOC100834218 (zinc finger protein CONSTANS-LIKE 3)
- LOC100830327 (zinc finger protein CONSTANS-LIKE 9)
- LOC100840783 (zinc finger protein CONSTANS-LIKE 16)
- LOC100842660 (zinc finger protein CONSTANS-LIKE 16)
- LOC100828160 (zinc finger protein CONSTANS-LIKE 13)
- LOC100825107 (zinc finger protein HD1)
- LOC100823662 (zinc finger protein CONSTANS-LIKE 9)
- LOC100827684 (putative protein TPRXL)
- LOC100821263 (zinc finger protein CONSTANS-LIKE 3)
- LOC100822550 (protein CHLOROPLAST IMPORT APPARATUS 2)

RNA biosynthesis > transcriptional regulation > C2C2 transcription factor superfamily > GATA trancription factor families (27):
- LOC104584776 (pollen-specific leucine-rich repeat extensin-like protein 2)
- LOC100828074 (GATA transcription factor 15)
- LOC100833248 (GATA transcription factor 21)
- LOC100842928 (GATA transcription factor 4)
- LOC100836839 (GATA transcription factor 5)
- LOC100846018 (GATA transcription factor 17)
- LOC100838337 (GATA transcription factor 19)
- LOC104584958 (GATA transcription factor 20-like)
- LOC100832709 (GATA transcription factor 2)
- LOC100835329 (GATA transcription factor 5)
- LOC100846492 (GATA transcription factor 16)
- Bradi5g17370
- LOC100827983 (GATA transcription factor 23)
- LOC100844674 (GATA transcription factor 19)
- LOC104581443 (GATA transcription factor 12)
- LOC100846806 (GATA transcription factor 12)
- LOC100821872 (GATA transcription factor 20)
- LOC104585044 (uncharacterized LOC104585044)
- LOC100845583 (GATA transcription factor 17)
- LOC100843667 (putative GATA transcription factor 22)
- LOC100837762 (GATA transcription factor 16)
- LOC100826121 (GATA transcription factor 12)
- LOC100844292 (GATA transcription factor 2)
- LOC100825657 (GATA transcription factor 18)
- LOC100823777 (GATA transcription factor 17)
- LOC100841640 (GATA transcription factor 10)
- LOC100846147 (GATA transcription factor 2)

RNA biosynthesis > transcriptional regulation > C2C2 transcription factor superfamily > transcription factor (YABBY) (8):
- LOC100822565 (protein YABBY 3)
- LOC100825052 (protein YABBY 7)
- LOC100826382 (protein YABBY 6)
- LOC100827245 (protein YABBY 2)
- LOC100831851 (protein YABBY 4)
- LOC100834134 (protein DROOPING LEAF)
- LOC100837815 (protein YABBY 1)
- LOC100845555 (protein YABBY 5)

RNA biosynthesis > transcriptional regulation > C2C2 transcription factor superfamily > transcription factor (DOF) (28):
- Bradi2g46301
- LOC100820888 (cyclic dof factor 2)
- LOC100821218 (dof zinc finger protein 2)
- LOC100821289 (uncharacterized LOC100821289)
- LOC100823823 (dof zinc finger protein DOF5.7)
- LOC100824853 (cyclic dof factor 1)
- LOC100825001 (dof zinc finger protein DOF5.6)
- LOC100825377 (dof zinc finger protein DOF1.7)
- LOC100825418 (dof zinc finger protein 1)
- LOC100825862 (cyclic dof factor 1)
- LOC100828153 (dof zinc finger protein 1)
- LOC100828498 (dof zinc finger protein 4)
- LOC100828887 (dof zinc finger protein 5)
- LOC100830925 (dof zinc finger protein DOF3.2)
- LOC100831100 (dof zinc finger protein DOF5.1)
- LOC100832233 (dof zinc finger protein 5)
- LOC100833176 (dof zinc finger protein DOF5.1)
- LOC100837366 (cyclic dof factor 2)
- LOC100837426 (dof zinc finger protein DOF5.4)
- LOC100838639 (dof zinc finger protein DOF1.7)
- LOC100841048 (cyclic dof factor 1)
- LOC100841172 (dof zinc finger protein DOF3.2)
- LOC100841784 (dof zinc finger protein DOF1.4)
- LOC100842955 (dof zinc finger protein DOF3.2)
- LOC100843805 (dof zinc finger protein MNB1A)
- LOC100844731 (dof zinc finger protein DOF2.2)
- LOC100845505 (dof zinc finger protein MNB1A)
- LOC106865987 (dof zinc finger protein DOF3.1)
